Organism: Pseudoalteromonas tunicata D2. Proteins placed by automatic annotation (unreviewed entries).

Sub-pathway: ADP-L-glycero-beta-D-manno-heptose from D-glycero-beta-D-manno-heptose 7-phosphate
Step 1 of 4: D-glycero-beta-D-manno-heptose-7-phosphate kinase (EC 2.7.1.167); D-glycero-beta-D-manno-heptose 1-phosphate adenylyltransferase (EC 2.7.7.70). Genes: hldE (PTD2_13734, A4C7D1)
  D-glycero-beta-D-manno-heptose 7-phosphate + ATP = D-glycero-beta-D-manno-heptose 1,7-bisphosphate + ADP + H(+) [RHEA:27473]
  D-glycero-beta-D-manno-heptose 1-phosphate + ATP + H(+) = ADP-D-glycero-beta-D-manno-heptose + diphosphate [RHEA:27465]

Pathway: ADP-L-glycero-beta-D-manno-heptose biosynthesis (nucleotide-sugar biosynthesis) in Pseudoalteromonas tunicata D2.
